Methylglyoxal degradation in Phyllobacterium zundukense

Class: Secondary metabolite metabolism. Proteins placed by automatic annotation (unreviewed entries).

Sub-pathway: (R)-lactate from methylglyoxal
Step 2 of 2: hydroxyacylglutathione hydrolase (EC 3.1.2.6). Genes: gloB (B5P45_09030, A0A2N9W0A7)
  an S-(2-hydroxyacyl)glutathione + H2O = a 2-hydroxy carboxylate + glutathione + H(+) [RHEA:21864]
